One subsystem of EMBL GEMs Anaerocolumna jejuensis DSM 15929, a genome-scale metabolic model of Anaerocolumna jejuensis DSM 15929: 97 reactions and 16 genes.
The model file names no subsystems; reactions are grouped by the subsystem or pathway that their identifiers have in BiGG, VMH, KEGG or MetaCyc, so a group may be only a fragment of its pathway.

1. 2-acyl-glycerophospho-ethanolamine acyltransferase (n-C12:0)
   2-Acyl-sn-glycero-3-phosphoethanolamine (n-C12:0) + ATP + Dodecanoate (n-C12:0) → AMP + Phosphatidylethanolamine (didodecanoyl, n-C12:0) + Diphosphate  (cytosol)

2. 2-acyl-glycerophospho-ethanolamine acyltransferase (n-C16:1)
   2-Acyl-sn-glycero-3-phosphoethanolamine (n-C16:1) + ATP + Hexadecenoate (n-C16:1) → AMP + Phosphatidylethanolamine (dihexadec-9enoyl, n-C16:1) + Diphosphate  (cytosol)

3. 2-acyl-glycerophospho-ethanolamine acyltransferase (n-C18:0), EC 2.3.1.40
   2-Acyl-sn-glycero-3-phosphoethanolamine (n-C18:0) + ATP + Octadecanoate (n-C18:0) → AMP + Phosphatidylethanolamine (dioctadecanoyl, n-C18:0) + Diphosphate  (cytosol)

4. 2-acyl-glycerophospho-ethanolamine acyltransferase (n-C18:1)
   2-Acyl-sn-glycero-3-phosphoethanolamine (n-C18:1) + ATP + Octadecenoate (n-C18:1) → AMP + Phosphatidylethanolamine (dioctadec-11-enoyl, n-C18:1) + Diphosphate  (cytosol)

5. 2-acyl-glycerophospho-glycerol acyltransferase (n-C18:0)
   2-Acyl-sn-glycero-3-phosphoglycerol (n-C18:0) + ATP + Octadecanoate (n-C18:0) → AMP + Phosphatidylglycerol (dioctadecanoyl, n-C18:0) + Diphosphate  (cytosol)

6. 2-acyl-glycerophospho-glycerol acyltransferase (n-C18:1)
   2-Acyl-sn-glycero-3-phosphoglycerol (n-C18:1) + ATP + Octadecenoate (n-C18:1) → AMP + Phosphatidylglycerol (dioctadec-11-enoyl, n-C18:1) + Diphosphate  (cytosol)

7. Acyl-(acyl carrier protein):phosphate acyltransferase (C14:1)
   H+ + Phosphate + Cis-tetradec-7-enoyl-[acyl-carrier protein] (n-C14:1) → Acyl carrier protein + Tetradecanoyl-phosphate (n-C14:1)  (cytosol)

8. Acyl-phosphate:glycerol-3-phosphate acyltransferase (C14:1)
   Glycerol 3-phosphate + Tetradecanoyl-phosphate (n-C14:1) → 1-tetradec-7-enoyl-sn-glycerol 3-phosphate + H+ + Phosphate  (cytosol)
   Genes: WP_073272155.1

9. 1-tetradec-7-enoyl-sn-glycerol 3-phosphate O-acyltransferase (n-C14:1), EC 2.3.1.51
   1-tetradec-7-enoyl-sn-glycerol 3-phosphate + Cis-tetradec-7-enoyl-[acyl-carrier protein] (n-C14:1) → Acyl carrier protein + 1,2-ditetradec-7-enoyl-sn-glycerol 3-phosphate  (cytosol)

10. CDP-diacylglycerol synthetase (n-C14:1), EC 2.7.7.41
   CTP + H+ + 1,2-ditetradec-7-enoyl-sn-glycerol 3-phosphate → CDP-1,2-ditetradec-7-enoylglycerol + Diphosphate  (cytosol)
   Genes: WP_073274270.1

11. Phosphatidylglycerol synthase (n-C14:1)
   CDP-1,2-ditetradec-7-enoylglycerol + Glycerol 3-phosphate → CMP + H+ + Phosphatidylglycerophosphate (ditetradec-7-enoyl, n-C14:1)  (cytosol)
   Genes: WP_073271579.1 or WP_084123837.1

12. Phosphatidylglycerol phosphate phosphatase (n-C14:1)
   H2O + Phosphatidylglycerophosphate (ditetradec-7-enoyl, n-C14:1) → Phosphatidylglycerol (ditetradec-7-enoyl, n-C14:1) + Phosphate  (cytosol)

13. Phosphatidylserine syntase (n-C14:1)
   CDP-1,2-ditetradec-7-enoylglycerol + L-Serine → CMP + H+ + Phosphatidylserine (ditetradec-7-enoyl, n-C14:1)  (cytosol)

14. Phosphatidylserine decarboxylase (n-C14:1)
   H+ + Phosphatidylserine (ditetradec-7-enoyl, n-C14:1) → CO2 + Phosphatidylethanolamine (ditetradec-7-enoyl, n-C14:1)  (cytosol)

15. Aldose reductase (acetol)
   Acetol + H+ + Nicotinamide adenine dinucleotide - reduced → (R)-Propane-1,2-diol + Nicotinamide adenine dinucleotide  (cytosol)
   Genes: WP_073278048.1

16. Diacylglycerol kinase (n-C18:0)
   1,2-Diacyl-sn-glycerol (dioctadecanoyl, n-C18:0) + ATP → ADP + H+ + 1,2-dioctadecanoyl-sn-glycerol 3-phosphate  (cytosol)

17. CDP-diacylglycerol synthetase (n-C18:0), EC 2.7.7.41
   CTP + H+ + 1,2-dioctadecanoyl-sn-glycerol 3-phosphate → CDP-1,2-dioctadecanoylglycerol + Diphosphate  (cytosol)
   Genes: WP_073274270.1 or WP_073279163.1

18. Phosphatidylglycerol synthase (n-C18:0), EC 2.7.8.5
   CDP-1,2-dioctadecanoylglycerol + Glycerol 3-phosphate → CMP + H+ + Phosphatidylglycerophosphate (dioctadecanoyl, n-C18:0)  (cytosol)
   Genes: WP_073271579.1 or WP_073272955.1 or WP_084123837.1

19. Glycerophosphodiester phosphodiesterase (Glycerophosphocholine), EC 3.1.4.46
   Sn-Glycero-3-phosphocholine + H2O → Choline + Glycerol 3-phosphate + H+  (cytosol)
   Genes: WP_073280298.1 or WP_084124153.1

20. Glycerol-3-phosphate acyltransferase (C12:0), EC 2.3.1.15
   Dodecanoyl-ACP (n-C12:0ACP) + Glycerol 3-phosphate → 1-dodecanoyl-sn-glycerol 3-phosphate + Acyl carrier protein  (cytosol)
   Genes: WP_073272259.1

21. 1-tetradecanoyl-sn-glycerol 3-phosphate O-acyltransferase (n-C12:0), EC 2.3.1.51
   1-dodecanoyl-sn-glycerol 3-phosphate + Dodecanoyl-ACP (n-C12:0ACP) → Acyl carrier protein + 1,2-didodecanoyl-sn-glycerol 3-phosphate  (cytosol)
   Genes: WP_073276064.1

22. CDP-diacylglycerol synthetase (n-C12:0), EC 2.7.7.41
   CTP + H+ + 1,2-didodecanoyl-sn-glycerol 3-phosphate → CDP-1,2-didodecanoylglycerol + Diphosphate  (cytosol)
   Genes: WP_073274270.1 or WP_073279163.1

23. Phosphatidylglycerol synthase (n-C12:0), EC 2.7.8.5
   CDP-1,2-didodecanoylglycerol + Glycerol 3-phosphate → CMP + H+ + Phosphatidylglycerophosphate (didodecanoyl, n-C12:0)  (cytosol)
   Genes: WP_073271579.1 or WP_073272955.1 or WP_084123837.1

24. Phosphatidylglycerol phosphate phosphatase (n-C14:0), EC 3.1.3.27
   H2O + Phosphatidylglycerophosphate (didodecanoyl, n-C12:0) → Phosphatidylglycerol (didodecanoyl, n-C12:0) + Phosphate  (cytosol)

25. Glycerol-3-phosphate acyltransferase (C14:0), EC 2.3.1.15
   Glycerol 3-phosphate + Myristoyl-ACP (n-C14:0ACP) → 1-tetradecanoyl-sn-glycerol 3-phosphate + Acyl carrier protein  (cytosol)
   Genes: WP_073272259.1

26. 1-tetradecanoyl-sn-glycerol 3-phosphate O-acyltransferase (n-C14:0), EC 2.3.1.51
   1-tetradecanoyl-sn-glycerol 3-phosphate + Myristoyl-ACP (n-C14:0ACP) → Acyl carrier protein + 1,2-ditetradecanoyl-sn-glycerol 3-phosphate  (cytosol)
   Genes: WP_073276064.1

27. CDP-diacylglycerol synthetase (n-C14:0), EC 2.7.7.41
   CTP + H+ + 1,2-ditetradecanoyl-sn-glycerol 3-phosphate → CDP-1,2-ditetradecanoylglycerol + Diphosphate  (cytosol)
   Genes: WP_073274270.1 or WP_073279163.1

28. Phosphatidylglycerol synthase (n-C14:0)
   CDP-1,2-ditetradecanoylglycerol + Glycerol 3-phosphate → CMP + H+ + Phosphatidylglycerophosphate (ditetradecanoyl, n-C14:0)  (cytosol)
   Genes: WP_073271579.1 or WP_073272955.1 or WP_084123837.1

29. Phosphatidylglycerol phosphate phosphatase (n-C14:0)
   H2O + Phosphatidylglycerophosphate (ditetradecanoyl, n-C14:0) → Phosphatidylglycerol (ditetradecanoyl, n-C14:0) + Phosphate  (cytosol)

30. Glycerol-3-phosphate acyltransferase (C16:0), EC 2.3.1.15
   Glycerol 3-phosphate + Palmitoyl-ACP (n-C16:0ACP) → 1-hexadecanoyl-sn-glycerol 3-phosphate + Acyl carrier protein  (cytosol)
   Genes: WP_073272259.1

31. 1-hexadecanoyl-sn-glycerol 3-phosphate O-acyltransferase (n-C16:0), EC 2.3.1.51
   1-hexadecanoyl-sn-glycerol 3-phosphate + Palmitoyl-ACP (n-C16:0ACP) → Acyl carrier protein + 1,2-dihexadecanoyl-sn-glycerol 3-phosphate  (cytosol)
   Genes: WP_073276064.1

32. CDP-diacylglycerol synthetase (n-C16:0), EC 2.7.7.41
   CTP + H+ + 1,2-dihexadecanoyl-sn-glycerol 3-phosphate → CDP-1,2-dihexadecanoylglycerol + Diphosphate  (cytosol)
   Genes: WP_073274270.1 or WP_073279163.1

33. Phosphatidylglycerol synthase (n-C16:0), EC 2.7.8.5
   CDP-1,2-dihexadecanoylglycerol + Glycerol 3-phosphate → CMP + H+ + Phosphatidylglycerophosphate (dihexadecanoyl, n-C16:0)  (cytosol)
   Genes: WP_073271579.1 or WP_073272955.1 or WP_084123837.1

34. Phosphatidylserine syntase (n-C16:0), EC 2.7.8.8
   CDP-1,2-dihexadecanoylglycerol + L-Serine → CMP + H+ + Phosphatidylserine (dihexadecanoyl, n-C16:0)  (cytosol)

35. Phosphatidylserine decarboxylase (n-C16:0), EC 4.1.1.65
   H+ + Phosphatidylserine (dihexadecanoyl, n-C16:0) → CO2 + Phosphatidylethanolamine (dihexadecanoyl, n-C16:0)  (cytosol)

36. Glycerol-3-phosphate acyltransferase (C16:1), EC 2.3.1.15
   Glycerol 3-phosphate + Cis-hexadec-9-enoyl-[acyl-carrier protein] (n-C16:1) → 1-hexadec-9-enoyl-sn-glycerol 3-phosphate + Acyl carrier protein  (cytosol)
   Genes: WP_073272259.1

37. 1-hexadec-7-enoyl-sn-glycerol 3-phosphate O-acyltransferase (n-C16:1), EC 2.3.1.51
   1-hexadec-9-enoyl-sn-glycerol 3-phosphate + Cis-hexadec-9-enoyl-[acyl-carrier protein] (n-C16:1) → Acyl carrier protein + 1,2-dihexadec-9-enoyl-sn-glycerol 3-phosphate  (cytosol)
   Genes: WP_073276064.1

38. CDP-diacylglycerol synthetase (n-C16:1), EC 2.7.7.41
   CTP + H+ + 1,2-dihexadec-9-enoyl-sn-glycerol 3-phosphate → CDP-1,2-dihexadec-9-enoylglycerol + Diphosphate  (cytosol)
   Genes: WP_073274270.1 or WP_073279163.1

39. Phosphatidylglycerol synthase (n-C16:1), EC 2.7.8.5
   CDP-1,2-dihexadec-9-enoylglycerol + Glycerol 3-phosphate → CMP + H+ + Phosphatidylglycerophosphate (dihexadec-9-enoyl, n-C16:1)  (cytosol)
   Genes: WP_073271579.1 or WP_073272955.1 or WP_084123837.1

40. Phosphatidylglycerol phosphate phosphatase (n-C16:1), EC 3.1.3.27
   H2O + Phosphatidylglycerophosphate (dihexadec-9-enoyl, n-C16:1) → Phosphatidylglycerol (dihexadec-9-enoyl, n-C16:1) + Phosphate  (cytosol)

41. Glycerol-3-phosphate acyltransferase (C18:0), EC 2.3.1.15
   Glycerol 3-phosphate + Octadecanoyl-ACP (n-C18:0ACP) → 1-octadecanoyl-sn-glycerol 3-phosphate + Acyl carrier protein  (cytosol)
   Genes: WP_073272259.1

42. 1-octadecanoyl-sn-glycerol 3-phosphate O-acyltransferase (n-C18:0), EC 2.3.1.51
   1-octadecanoyl-sn-glycerol 3-phosphate + Octadecanoyl-ACP (n-C18:0ACP) → Acyl carrier protein + 1,2-dioctadecanoyl-sn-glycerol 3-phosphate  (cytosol)
   Genes: WP_073276064.1

43. Glycerol-3-phosphate acyltransferase (C18:1), EC 2.3.1.15
   Glycerol 3-phosphate + Cis-octadec-11-enoyl-[acyl-carrier protein] (n-C18:1) → 1-octadec-11-enoyl-sn-glycerol 3-phosphate + Acyl carrier protein  (cytosol)
   Genes: WP_073272259.1

44. 1-octadec-7-enoyl-sn-glycerol 3-phosphate O-acyltransferase (n-C18:1), EC 2.3.1.51
   1-octadec-11-enoyl-sn-glycerol 3-phosphate + Cis-octadec-11-enoyl-[acyl-carrier protein] (n-C18:1) → Acyl carrier protein + 1,2-dioctadec-11-enoyl-sn-glycerol 3-phosphate  (cytosol)
   Genes: WP_073276064.1

45. CDP-diacylglycerol synthetase (n-C18:1), EC 2.7.7.41
   CTP + H+ + 1,2-dioctadec-11-enoyl-sn-glycerol 3-phosphate → CDP-1,2-dioctadec-11-enoylglycerol + Diphosphate  (cytosol)
   Genes: WP_073274270.1 or WP_073279163.1

46. Phosphatidylglycerol synthase (n-C18:1), EC 2.7.8.5
   CDP-1,2-dioctadec-11-enoylglycerol + Glycerol 3-phosphate → CMP + H+ + Phosphatidylglycerophosphate (dioctadec-11-enoyl, n-C18:1)  (cytosol)
   Genes: WP_073271579.1 or WP_073272955.1 or WP_084123837.1

47. Glycerol-3-phosphate dehydrogenase (NAD), EC 1.1.1.94
   Glycerol 3-phosphate + Nicotinamide adenine dinucleotide ⇌ Dihydroxyacetone phosphate + H+ + Nicotinamide adenine dinucleotide - reduced  (cytosol)
   Genes: WP_073272947.1 or WP_073276604.1

48. Glycerophosphodiester phosphodiesterase (Glycerophosphoglycerol), EC 3.1.4.46
   Glycerophosphoglycerol + H2O → Glycerol + Glycerol 3-phosphate + H+  (cytosol)
   Genes: WP_084124153.1

49. Lysophospholipase L2 (2-acylglycerophosphoethanolamine, n-C16:0), EC 3.1.1.5
   2-Acyl-sn-glycero-3-phosphoethanolamine (n-C16:0) + H2O → Sn-Glycero-3-phosphoethanolamine + H+ + Hexadecanoate (n-C16:0)  (cytosol)
   Genes: WP_073278502.1

50. Glycerophosphodiester phosphodiesterase (Glycerophosphoethanolamine), EC 3.1.4.46
   Sn-Glycero-3-phosphoethanolamine + H2O → Ethanolamine + Glycerol 3-phosphate + H+  (cytosol)
   Genes: WP_073280298.1 or WP_084124153.1

51. 2-acyl-glycerophospho-glycerol acyltransferase (n-C16:0)
   2-Acyl-sn-glycero-3-phosphoglycerol (n-C16:0) + ATP + Hexadecanoate (n-C16:0) → AMP + Phosphatidylglycerol (dihexadecanoyl, n-C16:0) + Diphosphate  (cytosol)

52. Phosphatidylglycerol phosphate phosphatase (periplasm, n-C14:0), EC 3.1.3.27
   H2O + Phosphatidylglycerophosphate (didodecanoyl, n-C12:0) → Phosphatidylglycerol (didodecanoyl, n-C12:0) + Phosphate  (periplasm)

53. Phospholipase A2 (phosphatidylglycerol, n-C12:0) (periplasm)
   H2O + Phosphatidylglycerol (didodecanoyl, n-C12:0) → 1-Acyl-sn-glycero-3-phosphoglycerol (n-C12:0) + Dodecanoate (n-C12:0) + H+  (periplasm)

54. Lysophospholipase L1 (2-acylglycerophosphoglycerol, n-C12:0) (periplasm)
   1-Acyl-sn-glycero-3-phosphoglycerol (n-C12:0) + H2O → Dodecanoate (n-C12:0) + Glycerophosphoglycerol + H+  (periplasm)
   Genes: WP_073278651.1

55. Phosphatidylglycerol phosphate phosphatase (periplasm, n-C14:0)
   H2O + Phosphatidylglycerophosphate (ditetradecanoyl, n-C14:0) → Phosphatidylglycerol (ditetradecanoyl, n-C14:0) + Phosphate  (periplasm)

56. Cardiolipin synthase (periplasmic, n-C14:0)
   2 Phosphatidylglycerol (ditetradecanoyl, n-C14:0) ⇌ Cardiolipin (tetratetradecanoyl, n-C14:0) + Glycerol  (periplasm)
   Genes: WP_073273039.1

57. Cardiolipin hydrolase (periplasm, n-C14:0)
   Cardiolipin (tetratetradecanoyl, n-C14:0) + H2O → H+ + 1,2-ditetradecanoyl-sn-glycerol 3-phosphate + Phosphatidylglycerol (ditetradecanoyl, n-C14:0)  (periplasm)

58. Phospholipase A2 (phosphatidate, n-C14:0) (periplasm), EC 3.1.1.4
   H2O + 1,2-ditetradecanoyl-sn-glycerol 3-phosphate → 1-tetradecanoyl-sn-glycerol 3-phosphate + H+ + Tetradecanoate (n-C14:0)  (periplasm)

59. Lysophospholipase L1 (2-acylglycerophosphotidate, n-C14:0) (periplasm), EC 3.1.1.5
   1-tetradecanoyl-sn-glycerol 3-phosphate + H2O → Glycerol 3-phosphate + H+ + Tetradecanoate (n-C14:0)  (periplasm)
   Genes: WP_073278651.1

60. Cardiolipin synthase (periplasmic, n-C14:1)
   2 Phosphatidylglycerol (ditetradec-7-enoyl, n-C14:1) ⇌ Cardiolipin (tetratetradec-7-enoyl, n-C14:1) + Glycerol  (periplasm)
   Genes: WP_073273039.1

61. Cardiolipin hydrolase (periplasm, n-C14:1)
   Cardiolipin (tetratetradec-7-enoyl, n-C14:1) + H2O → H+ + 1,2-ditetradec-7-enoyl-sn-glycerol 3-phosphate + Phosphatidylglycerol (ditetradec-7-enoyl, n-C14:1)  (periplasm)

62. Phospholipase A2 (phosphatidate, n-C14:1) (periplasm), EC 3.1.1.4
   H2O + 1,2-ditetradec-7-enoyl-sn-glycerol 3-phosphate → 1-tetradec-7-enoyl-sn-glycerol 3-phosphate + H+ + Tetradecenoate (n-C14:1)  (periplasm)

63. Lysophospholipase L1 (2-acylglycerophosphotidate, n-C14:1) (periplasm), EC 3.1.1.5
   1-tetradec-7-enoyl-sn-glycerol 3-phosphate + H2O → Glycerol 3-phosphate + H+ + Tetradecenoate (n-C14:1)  (periplasm)
   Genes: WP_073278651.1

64. Cardiolipin synthase (periplasmic, n-C16:0)
   2 Phosphatidylglycerol (dihexadecanoyl, n-C16:0) ⇌ Cardiolipin (tetrahexadecanoyl, n-C16:0) + Glycerol  (periplasm)
   Genes: WP_073273039.1

65. Cardiolipin hydrolase (periplasm, n-C16:0)
   Cardiolipin (tetrahexadecanoyl, n-C16:0) + H2O → H+ + 1,2-dihexadecanoyl-sn-glycerol 3-phosphate + Phosphatidylglycerol (dihexadecanoyl, n-C16:0)  (periplasm)

66. Phospholipase A2 (phosphatidate, n-C16:0) (periplasm), EC 3.1.1.4
   H2O + 1,2-dihexadecanoyl-sn-glycerol 3-phosphate → 1-hexadecanoyl-sn-glycerol 3-phosphate + H+ + Hexadecanoate (n-C16:0)  (periplasm)

67. Lysophospholipase L1 (2-acylglycerophosphotidate, n-C16:0) (periplasm), EC 3.1.1.5
   1-hexadecanoyl-sn-glycerol 3-phosphate + H2O → Glycerol 3-phosphate + H+ + Hexadecanoate (n-C16:0)  (periplasm)
   Genes: WP_073278651.1

68. Phospholipase A1 (phosphatidylglycerol, n-C16:0) (periplasm)
   H2O + Phosphatidylglycerol (dihexadecanoyl, n-C16:0) → 2-Acyl-sn-glycero-3-phosphoglycerol (n-C16:0) + H+ + Hexadecanoate (n-C16:0)  (periplasm)

69. Cardiolipin synthase (periplasmic, n-C16:1)
   2 Phosphatidylglycerol (dihexadec-9-enoyl, n-C16:1) ⇌ Cardiolipin (tetrahexadec-9-enoyl, n-C16:1) + Glycerol  (periplasm)
   Genes: WP_073273039.1

70. Cardiolipin hydrolase (periplasm, n-C16:1)
   Cardiolipin (tetrahexadec-9-enoyl, n-C16:1) + H2O → H+ + 1,2-dihexadec-9-enoyl-sn-glycerol 3-phosphate + Phosphatidylglycerol (dihexadec-9-enoyl, n-C16:1)  (periplasm)

71. Phospholipase A2 (phosphatidate, n-C16:1) (periplasm)
   H2O + 1,2-dihexadec-9-enoyl-sn-glycerol 3-phosphate → 1-hexadec-9-enoyl-sn-glycerol 3-phosphate + H+ + Hexadecenoate (n-C16:1)  (periplasm)

72. Lysophospholipase L1 (2-acylglycerophosphotidate, n-C16:1) (periplasm)
   1-hexadec-9-enoyl-sn-glycerol 3-phosphate + H2O → Glycerol 3-phosphate + H+ + Hexadecenoate (n-C16:1)  (periplasm)
   Genes: WP_073278651.1

73. Cardiolipin synthase (periplasmic, n-C18:0)
   2 Phosphatidylglycerol (dioctadecanoyl, n-C18:0) ⇌ Cardiolipin (tetraoctadecanoyl, n-C18:0) + Glycerol  (periplasm)
   Genes: WP_073273039.1

74. Cardiolipin hydrolase (periplasm, n-C18:0)
   Cardiolipin (tetraoctadecanoyl, n-C18:0) + H2O → H+ + 1,2-dioctadecanoyl-sn-glycerol 3-phosphate + Phosphatidylglycerol (dioctadecanoyl, n-C18:0)  (periplasm)

75. Phosphatidate phosphatase (periplasmic, n-C18:0)
   H2O + 1,2-dioctadecanoyl-sn-glycerol 3-phosphate → 1,2-Diacyl-sn-glycerol (dioctadecanoyl, n-C18:0) + Phosphate  (periplasm)

76. Phospholipase A2 (phosphatidate, n-C18:0) (periplasm), EC 3.1.1.4
   H2O + 1,2-dioctadecanoyl-sn-glycerol 3-phosphate → 1-octadecanoyl-sn-glycerol 3-phosphate + H+ + Octadecanoate (n-C18:0)  (periplasm)

77. Lysophospholipase L1 (2-acylglycerophosphotidate, n-C18:0) (periplasm), EC 3.1.1.5
   1-octadecanoyl-sn-glycerol 3-phosphate + H2O → Glycerol 3-phosphate + H+ + Octadecanoate (n-C18:0)  (periplasm)
   Genes: WP_073278651.1

78. Phospholipase A1 (phosphatidylglycerol, n-C18:0) (periplasm)
   H2O + Phosphatidylglycerol (dioctadecanoyl, n-C18:0) → 2-Acyl-sn-glycero-3-phosphoglycerol (n-C18:0) + H+ + Octadecanoate (n-C18:0)  (periplasm)

79. Phosphatidylglycerol phosphate phosphatase (periplasm, n-C14:1)
   H2O + Phosphatidylglycerophosphate (ditetradec-7-enoyl, n-C14:1) → Phosphatidylglycerol (ditetradec-7-enoyl, n-C14:1) + Phosphate  (periplasm)

80. Phosphatidylglycerol phosphate phosphatase (periplasm, n-C16:0), EC 3.1.3.27
   H2O + Phosphatidylglycerophosphate (dihexadecanoyl, n-C16:0) → Phosphatidylglycerol (dihexadecanoyl, n-C16:0) + Phosphate  (periplasm)

81. Phosphatidylglycerol phosphate phosphatase (periplasm, n-C16:1), EC 3.1.3.27
   H2O + Phosphatidylglycerophosphate (dihexadec-9-enoyl, n-C16:1) → Phosphatidylglycerol (dihexadec-9-enoyl, n-C16:1) + Phosphate  (periplasm)

82. Phosphatidylglycerol phosphate phosphatase (periplasm, n-C18:0), EC 3.1.3.27
   H2O + Phosphatidylglycerophosphate (dioctadecanoyl, n-C18:0) → Phosphatidylglycerol (dioctadecanoyl, n-C18:0) + Phosphate  (periplasm)

83. Phosphatidylglycerol phosphate phosphatase (periplasm, n-C18:1), EC 3.1.3.27
   H2O + Phosphatidylglycerophosphate (dioctadec-11-enoyl, n-C18:1) → Phosphatidylglycerol (dioctadec-11-enoyl, n-C18:1) + Phosphate  (periplasm)

84. Phospholipase A1 (phosphatidylglycerol, n-C18:1) (periplasm)
   H2O + Phosphatidylglycerol (dioctadec-11-enoyl, n-C18:1) → 2-Acyl-sn-glycero-3-phosphoglycerol (n-C18:1) + H+ + Octadecenoate (n-C18:1)  (periplasm)

85. Phospholipase A2 (phosphatidylglycerol, n-C18:1) (periplasm)
   H2O + Phosphatidylglycerol (dioctadec-11-enoyl, n-C18:1) → 1-Acyl-sn-glycero-3-phosphoglycerol (n-C18:1) + H+ + Octadecenoate (n-C18:1)  (periplasm)

86. Lysophospholipase L1 (2-acylglycerophosphoglycerol, n-C18:1) (periplasm)
   1-Acyl-sn-glycero-3-phosphoglycerol (n-C18:1) + H2O → Glycerophosphoglycerol + H+ + Octadecenoate (n-C18:1)  (periplasm)
   Genes: WP_073278651.1

87. Phospholipase A1 (phosphatidylethanolamine, n-C12:0) (periplasm)
   H2O + Phosphatidylethanolamine (didodecanoyl, n-C12:0) → 2-Acyl-sn-glycero-3-phosphoethanolamine (n-C12:0) + Dodecanoate (n-C12:0) + H+  (periplasm)

88. Phospholipase A1 (phosphatidylethanolamine, n-C16:0) (periplasm), EC 3.1.1.32
   H2O + Phosphatidylethanolamine (dihexadecanoyl, n-C16:0) → 2-Acyl-sn-glycero-3-phosphoethanolamine (n-C16:0) + H+ + Hexadecanoate (n-C16:0)  (periplasm)

89. Phospholipase A1 (phosphatidylethanolamine, n-C16:1) (periplasm)
   H2O + Phosphatidylethanolamine (dihexadec-9enoyl, n-C16:1) → 2-Acyl-sn-glycero-3-phosphoethanolamine (n-C16:1) + H+ + Hexadecenoate (n-C16:1)  (periplasm)

90. Phospholipase A1 (phosphatidylethanolamine, n-C18:0) (periplasm), EC 3.1.1.32
   H2O + Phosphatidylethanolamine (dioctadecanoyl, n-C18:0) → 2-Acyl-sn-glycero-3-phosphoethanolamine (n-C18:0) + H+ + Octadecanoate (n-C18:0)  (periplasm)

91. Phospholipase A1 (phosphatidylethanolamine, n-C18:1) (periplasm)
   H2O + Phosphatidylethanolamine (dioctadec-11-enoyl, n-C18:1) → 2-Acyl-sn-glycero-3-phosphoethanolamine (n-C18:1) + H+ + Octadecenoate (n-C18:1)  (periplasm)

92. Phospholipase A2 (phosphatidate, n-C12:0) (periplasm), EC 3.1.1.4
   H2O + 1,2-didodecanoyl-sn-glycerol 3-phosphate → 1-dodecanoyl-sn-glycerol 3-phosphate + Dodecanoate (n-C12:0) + H+  (periplasm)

93. Lysophospholipase L1 (2-acylglycerophosphotidate, n-C12:0) (periplasm), EC 3.1.1.5
   1-dodecanoyl-sn-glycerol 3-phosphate + H2O → Dodecanoate (n-C12:0) + Glycerol 3-phosphate + H+  (periplasm)
   Genes: WP_073278651.1

94. Phospholipase A2 (phosphatidate, n-C18:1) (periplasm)
   H2O + 1,2-dioctadec-11-enoyl-sn-glycerol 3-phosphate → 1-octadec-11-enoyl-sn-glycerol 3-phosphate + H+ + Octadecenoate (n-C18:1)  (periplasm)

95. Lysophospholipase L1 (2-acylglycerophosphotidate, n-C18:1) (periplasm)
   1-octadec-11-enoyl-sn-glycerol 3-phosphate + H2O → Glycerol 3-phosphate + H+ + Octadecenoate (n-C18:1)  (periplasm)
   Genes: WP_073278651.1

96. Phospholipase A2 (phosphatidylethanolamine, n-C14:1) (periplasm)
   H2O + Phosphatidylethanolamine (ditetradec-7-enoyl, n-C14:1) → 1-Acyl-sn-glycero-3-phosphoethanolamine (n-C14:1) + H+ + Tetradecenoate (n-C14:1)  (periplasm)

97. Lysophospholipase L1 (2-acylglycerophosphoethanolamine, n-C14:1) (periplasm)
   1-Acyl-sn-glycero-3-phosphoethanolamine (n-C14:1) + H2O → Sn-Glycero-3-phosphoethanolamine + H+ + Tetradecenoate (n-C14:1)  (periplasm)
   Genes: WP_073278651.1

Subsystem: Glycerophospholipid metabolism